Pathway: Sulfur relay system - Roseovarius indicus
KEGG pathway rid04122
Organism: Roseovarius indicus (Prokaryotes > Bacteria > Alphaproteobacteria > Roseovarius)
The steps and any description are KEGG's general ones. This genome's genes are matched to them by orthology.
Class: Genetic Information Processing > Folding, sorting and degradation

Ubiquitin and ubiquitin-like proteins (Ubls) are signalling messengers that control many cellular functions, such as cell proliferation, apoptosis, and DNA repair. It is suggested that Ub-protein modification evolved from prokaryotic sulfurtransfer systems. Molybdenum cofactor (Moco) and thiamin are sulfur-containing cofactors whose biosynthesis includes a key sulfur transfer step that uses unique sulfur carrier proteins, MoaD and ThiS. Ubiquitin, MoaD, and ThiS are all structurally related proteins whose C-termini are activated through adenylation by homologous E1-like enzymes. s2T biosynthesis may share similar chemistry with Moco and thiamin synthesis. In Saccharomyces cerevisiae, Urm1 and Uba4 function as part of a ubl protein conjugation system, though they have sequence homology to bacterial sulfur-transfer enzymes and the ability to function in sulfur transfer.

## Interactions and regulation (reference wiring, genes placed by orthology)
- iscS activates sseA.
- iscS activates tusA.
- moaD/RIdsm_04064 [moaD] binds moeB.
- moaD/RIdsm_04064 [moaD] activates moaE.
- iscS activates moeB.

## Genes
- iscS (RIdsm_03001): Cysteine desulfurase [K04487; EC 2.8.1.7]
- sseA (RIdsm_04708): 3-mercaptopyruvate sulfurtransferase [K01011; EC 2.8.1.1, 2.8.1.2]
- tusA (RIdsm_02708): Sulfurtransferase TusA [K04085; EC 2.8.1.-]
- mnmA (RIdsm_02666): tRNA-specific 2-thiouridylase MnmA [K00566; EC 2.8.1.13]
- moaE (RIdsm_00379): Molybdopterin synthase catalytic subunit [K03635; EC 2.8.1.12]
- moaA (RIdsm_02322): Cyclic pyranopterin monophosphate synthase [K03639; EC 4.1.99.22]
- RIdsm_04064: ThiS family protein [K03636]
- moaD (RIdsm_00378): Sulfur carrier protein MoaD [K03636]
- moeB (RIdsm_05434): Molybdopterin-synthase adenylyltransferase [K21147; EC 2.7.7.80, 2.7.7.-, 2.8.1.11, 2.8.1.-]
- moaC (RIdsm_02465): Molybdenum cofactor biosynthesis protein C [K03637; EC 4.6.1.17]
- moaB (RIdsm_00471): Molybdenum cofactor biosynthesis protein B [K03638; EC 2.7.7.75]
- RIdsm_05437: sulfur carrier protein ThiS [K03154]
